Glutathione metabolism in Trichophyton interdigitale MR816

Class: Sulfur metabolism. Proteins placed by automatic annotation (unreviewed entries).

Member: gamma-glutamyltransferase (EC 2.3.2.2); glutathione gamma-glutamate hydrolase (EC 3.4.19.13). Genes: H109_01374 (A0A059JG19)
  an N-terminal (5-L-glutamyl)-[peptide] + an alpha-amino acid = 5-L-glutamyl amino acid + an N-terminal L-alpha-aminoacyl-[peptide] [RHEA:23904]
  glutathione + H2O = L-cysteinylglycine + L-glutamate [RHEA:28807]
  an S-substituted glutathione + H2O = an S-substituted L-cysteinylglycine + L-glutamate [RHEA:59468]
Member: gamma-glutamyltransferase (EC 2.3.2.2); glutathione gamma-glutamate hydrolase (EC 3.4.19.13). Genes: H109_03308 (A0A059JAK0)
  an N-terminal (5-L-glutamyl)-[peptide] + an alpha-amino acid = 5-L-glutamyl amino acid + an N-terminal L-alpha-aminoacyl-[peptide] [RHEA:23904]
  an S-substituted glutathione + H2O = an S-substituted L-cysteinylglycine + L-glutamate [RHEA:59468]
  glutathione + H2O = L-cysteinylglycine + L-glutamate [RHEA:28807]
